A KEGG organism pathway
Organism: Bradyrhizobium yuanmingense CB1024 (Prokaryotes > Bacteria > Alphaproteobacteria > Hyphomicrobiales)
Genes are placed on KEGG's reference pathway by orthology. The organism may not use every step.
Only part of this genome's gene assignments is listed here.

[Reactions]
Pyruvate => (S)-2-Acetolactate. (S)-2-Acetolactate + CO2 <=> 2 Pyruvate (R00226, EC 2.2.1.6). Catalysed by acetolactate synthase I/III small subunit: ilvN (N2605_06255).
2-Oxobutanoate => (S)-2-Aceto-2-hydroxybutanoate. Pyruvate + 2-Oxobutanoate <=> (S)-2-Aceto-2-hydroxybutanoate + CO2 (R08648, EC 2.2.1.6). Catalysed by acetolactate synthase I/III small subunit: ilvN.
(R)-2-Methylmalate => 2-Methylmaleate. (R)-2-Methylmalate <=> 2-Methylmaleate + H2O (R03896, EC 4.2.1.35). Catalysed by 3-isopropylmalate/(R)-2-methylmalate dehydratase small subunit: leuD (N2605_35565).
2-Methylmaleate => D-erythro-3-Methylmalate. 2-Methylmaleate + H2O <=> D-erythro-3-Methylmalate (R03898, EC 4.2.1.35). Catalysed by 3-isopropylmalate/(R)-2-methylmalate dehydratase small subunit: leuD.
alpha-Isopropylmalate <=> 2-Isopropylmaleate. alpha-Isopropylmalate <=> 2-Isopropylmaleate + H2O (R03968, EC 4.2.1.33). Catalysed by 3-isopropylmalate/(R)-2-methylmalate dehydratase small subunit: leuD.
(2R,3S)-3-Isopropylmalate <=> 2-Isopropylmaleate. (2R,3S)-3-Isopropylmalate <=> 2-Isopropylmaleate + H2O (R04001, EC 4.2.1.33). Catalysed by 3-isopropylmalate/(R)-2-methylmalate dehydratase small subunit: leuD.

The pathway described above: Valine, leucine and isoleucine biosynthesis - Bradyrhizobium yuanmingense CB1024
KEGG pathway byu00290
Class: Metabolism > Amino acid metabolism

[Modules complete in this genome]
Isoleucine biosynthesis, threonine => 2-oxobutanoate => isoleucine (M00570)
